MapMan bin: RNA processing > RNA export > TREX-2 ribonucleoparticle (RNP) trafficking complex > centrin component CEN1/2
Species: Glycine max
Database: MapMan bin assignment (MapMan store resource 533)
Identifier: 16.3.3.3
Parent bin: RNA processing > RNA export > TREX-2 ribonucleoparticle (RNP) trafficking complex

Genes assigned to this bin (3):
- LOC100794671 (probable calcium-binding protein CML20)
- LOC100817836 (probable calcium-binding protein CML20)
- LOC100818906 (probable calcium-binding protein CML20)
